Polypeptide chain elongation in Rivibacter subsaxonicus

Class: Protein biosynthesis. Proteins placed by automatic annotation (unreviewed entries).

Other members. Genes: efp (EV670_3526, A0A4Q7VAE9)
